Regulon: OB05G29080 targets (part 2 of 3)
Species: Oryza brachyantha
Database: PlantRegMap
Method: promoter scan with the factor's binding motif, no further support

Genes with the motif in their promoter, continued:
OB07G11380, OB03G39160, OB08G23620, OB08G12020, OB12G23380, OB03G23650, OB06G13180, OB05G26090, OB12G15380, OB12G10070, OB03G22360, OB08G20510, OB05G17670, OB06G26090, OB03G43880, OB01G20010, OB08G21120, OB01G11450, OB05G29340, OB01G26030, OB01G17460, OB01G32950, OB03G23440, OB10G11410, OB04G17830,
OB11G10290, OB01G18280, OB04G32340, OB02G20970, OB04G34160, OB10G16020, OB03G35150, OB06G14700, OB07G12590, OB03G44350, OB12G15330, OB05G30330, OB06G19120, OB03G27590, OB07G23290, OB04G13720, OB04G19950, OB04G33160, OB03G46940, OB02G40290, OB12G13570, OB08G21590, OB06G24830, OB09G21700, OB10G11740,
OB12G20810, OB01G30770, OB06G31320, OB08G21240, OB01G16620, OB04G37810, OB10G24560, OB11G23830, OB08G14220, OB03G34840, OB11G13910, OB03G45620, OB12G26350, OB05G29670, OB05G27150, OB05G25790, OB06G28700, OB01G43940, OB10G20610, OB02G10970, OB08G18570, OB03G22260, OB08G22560, OB03G23310, OB01G28550,
OB04G37190, OB02G20900, OB10G20640, OB04G29960, OB05G31330, OB07G30150, OB12G11970, OB02G17690, OB05G13730, OB02G40360, OB06G25040, OB01G22010, OB06G34540, OB01G12000, OB06G28010, OB09G18420, OB01G19960, EPlOBRG00000001296, OB08G16870, OB03G45930, OB03G12270, OB06G16860, OB03G47320, OB05G25940, OB07G26200,
OB01G51880, OB04G37010, OB04G14400, OB08G16590, OB02G25920, OB01G49240, OB03G44580, OB02G14640, OB05G17510, OB02G12940, OB06G34290, OB05G25620, OB05G33750, OB07G28350, OB06G21450, OB03G18470, OB10G21770, OB02G14540, OB01G27260, OB06G13270, OB06G16800, OB03G20180, LIM, OB02G42850, OB09G18070,
OB12G26090, OB05G16460, OB03G21470, OB06G10960, OB10G20510, OB03G18630, OB02G42890, OB08G14800, OB11G13880, OB08G19260, OB03G46320, OB10G22000, OB07G26040, OB12G22270, OB11G12330, OB04G25950, OB04G12230, OB09G23770, OB10G17620, OB06G14390, OB04G16420, OB02G37220, EPlOBRG00000002036, OB04G27650, OB01G15100,
OB02G18860, OB08G11360, OB08G28770, OB05G20810, OB12G11270, OB01G13920, OB07G10690, OB07G25210, OB08G28870, OB08G21010, OB12G25430, OB01G39110, OB05G29400, OB06G34980, OB06G21130, OB05G31270, OB10G19090, OB08G28150, OB03G29380, OB10G12310, OB03G42620, OB04G33720, OB07G14820, OB02G25780, OB10G19900,
OB05G30980, OB10G18700, OB09G22310, OB04G15550, OB09G18310, OB09G16180, OB08G17640, OB10G26470, OB09G25960, OB04G18240, OB03G27840, OB03G24050, OB01G13570, OB07G23040, OB05G14000, OB03G38870, OB12G17650, OB02G42240, OB01G35070, OB08G22450, OB10G17210, OB01G11470, OB12G26800, OB02G23010, OB07G32610,
OB01G28310, OB01G40520, OB04G16940, OB06G13530, OB03G44270, OB10G11370, OB08G11530, OB03G26700, OB02G22250, OB06G21200, OB01G11490, OB06G28720, OB01G53530, OB02G32490, OB11G23090, OB02G37200, OB04G29980, OB04G30460, OB05G32360, OB11G10050, OB05G17590, OB05G25270, OB06G10180, OB06G23230, OB04G37000,
OB02G35320, OB12G26790, OB03G12690, OB12G15310, OB03G48140, OB08G22440, OB05G33400, OB04G22980, OB01G33160, OB03G28530, OB08G14600, OB05G18230, OB03G40430, OB06G35520, OB08G19550, OB10G12140, OB09G18910, OB11G19090, OB03G17250, OB03G12510, OB04G26790, OB02G17910, OB02G44860, OB01G14760, OB06G20110,
OB07G22470, OB04G15920, OB08G21520, OB01G12410, OB01G27790, OB0044G10150, OB03G37600, OB01G20240, OB11G16710, OB12G21520, OB01G35990, OB03G19750, OB02G44540, OB09G26250, OB07G30070, OB04G29950, OB03G44140, OB10G22700, OB05G13030, OB02G12220, OB08G21770, OB11G17470, OB02G43240, OB11G16560, OB02G27610,
OB04G26650, OB04G22990, OB05G15830, OB03G34350, OB03G39290, OB10G21530, OB05G15880, OB06G22940, OB04G25960, OB01G30890, OB06G32270, OB10G17230, OB03G19800, OB02G14230, OB04G16780, OB03G43810, OB03G46920, OB04G30140, OB10G17050, OB09G13220, OB04G22880, OB10G12680, OB01G31270, OB01G36300, OB04G15600,
OB04G12460, OB12G18940, OB01G34280, OB02G33250, OB08G12480, OB07G30950, OB02G44150, OB12G23500, OB0066G10050, OB01G37650, OB12G24430, OB06G15880, OB06G25930, OB02G40900, OB07G13080, OB02G20260, OB03G17090, OB12G11850, OB0325G10020, OB01G12340, OB03G14040, OB03G12610, OB02G32750, OB06G30640, OB05G32470,
OB06G16560, OB02G38420, OB03G40980, OB11G19710, OB02G20320, OB06G11820, OB08G10470, OB10G26830, OB11G26500, OB03G23880, OB07G13280, OB05G14710, OB03G13300, OB04G10890, OB08G11680, OB01G41090, OB03G14250, OB03G21520, OB08G19080, OB07G11930, OB04G15980, OB04G27950, OB02G22880, OB01G47490, OB05G10310,
OB05G30510, OB07G30820, OB03G29120, OB04G34640, OB07G13320, OB06G14670, OB07G25150, OB10G21180, OB03G38400, OB0096G10030, OB06G20810, OB05G25230, OB04G30270, OB01G17930, OB11G23210, EPlOBRG00000001872, OB03G28690, OB02G29010, OB11G19470, OB12G15450, OB12G21200, OB0045G10050, OB09G20730, OB02G16560, OB07G12740,
OB08G20970, OB03G41530, OB07G23380, OB04G13440, OB05G18640, OB05G13520, OB06G24050, OB01G48630, OB03G24860, OB08G19760, OB01G24710, OB07G17410, OB07G18260, OB10G16710, OB05G12400, OB01G53940, OB11G14280, OB06G32770, OB02G24410, OB05G21290, OB07G11710, OB03G34150, OB07G15220, OB03G45850, OB03G42020,
OB06G25970, OB08G10970, OB05G13220, OB07G16790, OB10G20580, OB01G11280, OB03G46040, OB08G13210, OB11G23020, OB02G40430, OB03G27450, OB02G16550, OB03G12450, EPlOBRG00000000448, OB04G15520, OB06G12670, OB11G12120, OB08G25530, OB02G13070, OB02G44990, OB06G35990, OB08G17140, OB08G15890, OB0053G10020, OB03G28110,
OB03G15800, OB09G15890, OB04G18830, OB12G17000, OB06G12010, OB03G48070, OB04G17820, OB11G23610, OB12G26320, OB03G48210, OB08G15750, OB01G39820, OB07G26940, OB09G14830, EPlOBRG00000001288, OB02G43470, OB09G22510, OB06G26080, OB09G26490, OB02G11840, OB04G33180, OB04G16360, OB05G19050, OB07G17110, OB0076G10020,
OB08G14560, OB10G20790, OB02G27470, OB10G14640, OB05G12240, OB07G24790, OB03G30350, OB04G13710, OB03G30450, OB01G32320, OB03G32700, OB11G16730, OB06G17810, OB04G20220, OB03G43840, OB03G13960, OB03G24800, OB02G16350, OB05G30420, OB03G37630, OB01G33460, OB01G30420, OB01G37560, OB02G12440, OB03G43170,
OB04G19550, OB04G21460, OB01G47560, OB02G16640, OB05G30250, OB06G24870, OB02G23040, OB07G16570, OB05G24490, OB08G26340, OB07G11150, OB01G48390, OB02G25180, OB03G47200, OB05G14540, OB02G18780, OB06G21290, OB03G12940, OB03G38950, OB11G13140, OB04G24150, OB01G22230, OB10G16660, OB04G27450, OB01G47810,
OB06G30900, OB01G30380, OB04G14610, OB12G14140, OB03G13150, OB03G29620, OB06G32090, OB02G26420, OB12G14320, OB02G26570, OB10G21590, OB01G29290, OB01G54530, OB04G17360, OB12G10190, OB06G35240, OB12G10960, OB07G23440, OB01G48880, OB06G30300, OB02G13830, OB08G22230, OB04G11890, OB03G29420, OB05G22990,
OB05G16570, EPlOBRG00000001208, OB08G16310, OB11G20490, OB05G14690, OB01G46800, OB11G18900, OB03G47420, OB03G36440, OB03G24940, OB09G14690, OB09G20490, OB05G25020, OB06G31630, OB08G18500, OB0215G10010, OB03G39070, OB08G19570, OB01G47840, OB02G37280, OB01G32140, OB02G32540, OB06G13110, OB0123G10030, OB04G28750,
OB02G13990, OB05G11840, OB12G24620, OB01G24770, OB02G25970, OB11G10630, OB07G20630, OB02G43550, OB01G37980, OB03G11840, OB08G22890, OB09G23630, OB11G22330, OB10G22850, OB07G16160, OB06G24970, OB02G25530, OB02G23440, OB03G30700, OB10G23020, OB04G12970, OB02G20660, OB06G30310, OB08G28900, OB11G22380,
OB02G31320, OB06G18670, OB08G12030, OB01G52570, OB05G35660, OB02G38750, OB10G13610, OB01G54810, OB01G39610, OB0068G10040, OB05G32250, EPlOBRG00000001438, OB05G16550, OB03G21010, OB02G15500, OB05G16800, OB05G33030, OB01G54410, OB03G37190, OB06G34310, OB06G35740, OB07G27520, OB02G19830, OB02G42760, OB05G35190,
OB07G12840, OB04G37990, OB06G35660, OB02G27310, OB10G26410, OB04G31850, OB02G31790, OB06G34140, OB06G34500, OB04G16270, OB10G13010, OB12G20320, OB03G47550, OB08G12540, OB03G41110, OB09G27270, OB02G15440, OB02G25860, OB04G18630, OB01G19180, OB02G42960, OB05G33980, OB03G16990, OB02G16180, OB01G43030,
OB12G10450, OB03G43830, OB11G22310, OB01G13790, OB03G35310, OB11G26890, OB01G12350, OB10G23400, OB0149G10010, OB08G14370, OB04G18460, OB01G41970, OB08G10260, OB01G14700, OB09G16040, OB06G27540, OB02G32920, OB03G44500, OB05G25660, OB02G31060, OB12G16370, OB06G17670, OB01G20850, OB01G24580, OB02G34770,
OB06G12780, OB06G11840, OB07G16400, OB04G21120, OB12G20060, OB06G12930, OB02G43020, OB02G45320, OB06G11270, OB05G34110, OB06G35630, OB01G53660, OB04G17790, OB10G10130, OB09G13070, OB03G44860, OB12G10060, OB10G13680, OB11G14260, OB02G28520, OB02G14720, OB07G18640, OB04G15130, OB03G46250, OB05G31180,
OB01G49690, OB08G17060, OB0053G10010, OB08G26130, OB10G24240, OB01G23490, OB03G42030, OB01G12710, OB01G51700, OB06G15210, OB02G17680, OB10G17630, OB11G22540, OB10G20770, OB04G16560, OB03G28900, OB02G34910, OB06G13690, OB02G44180, OB09G15420, OB06G32110, OB05G35260, OB04G17280, OB02G21380, OB05G30170,
OB04G34020, OB01G22030, OB12G13540, OB02G17760, OB09G25760, OB06G17980, OB11G15730, OB01G27930, OB01G24030, OB05G34700, OB04G33170, OB12G16160, OB02G26410, OB03G21870, OB02G13080, OB03G14590, OB04G14450, OB07G21520, OB04G14540, OB02G27050, OB11G19130, OB07G23650, OB07G32080, OB03G44250, OB11G11820,
OB01G43350, OB04G37710, OB03G23910, OB0039G10100, OB02G30470, OB02G14950, OB01G52730, OB05G12420, OB08G21090, OB06G33400, OB09G16110, OB02G36940, OB03G34750, OB07G17790, OB01G53260, OB05G11270, OB01G48540, OB05G24240, OB01G45160, OB06G20860, OB07G16760, OB02G33350, OB02G43990, OB05G22780, OB03G48310,
OB09G11390, OB02G25570, OB02G11510, OB06G22900, OB08G21290, OB10G18010, OB01G51780, OB01G11700, OB01G52320, OB04G34890, OB06G27290, OB01G51320, OB01G42340, OB07G28010, OB02G27380, OB07G18630, OB03G30230, OB08G23570, OB12G12030, OB06G34620, OB04G19540, OB06G34950, OB05G17680, OB02G42330, OB11G12850,
OB03G34260, OB01G11960, OB04G30710, OB11G14460, OB05G17040, OB01G28960, OB05G26960, OB04G28690, OB07G23730, OB01G37930, OB01G50380, OB07G22600, OB01G43870, OB11G17870, OB06G19960, OB01G17330, OB02G35050, OB05G26820, OB11G13390, OB12G11170, OB08G14280, OB11G17750, OB01G49040, OB04G19010, OB02G20150,
OB0044G10020, OB04G35200, OB01G41950, OB05G34770, OB08G29640, OB02G34040, OB04G19690, OB09G14800, OB10G10530, OB04G25730, OB10G11390, OB07G12750, OB10G11490, OB03G26940, OB07G29360, OB04G11380, EPlOBRG00000001227, OB01G53100, OB02G11650, OB02G23160, OB05G35640, OB05G10520, OB01G51530, OB07G20900, OB05G11280,
OB04G19980, OB05G30780, OB12G25920, OB09G15090, OB04G25340, OB11G24490, OB03G33150, OB12G17960, OB06G15490, OB05G22420, OB01G43500, OB01G31260, OB01G21710, OB01G15110, OB06G26180, OB07G31520, OB05G14220, OB01G51340, OB08G23280, OB03G23280, OB03G32450, OB07G25680, OB03G47660, OB04G33760, OB01G54370,
OB04G13380, OB12G16710, OB01G19880, OB10G18300, OB06G19100, OB12G20370, OB03G43500, OB01G22060, OB09G21860, OB03G34180, OB03G44740, OB03G22970, OB03G15550, OB03G45460, OB11G22710, OB02G30000, OB04G36730, OB08G19830, OB04G24080, OB02G20840, OB08G11310, OB04G15000, EPlOBRG00000002022, OB06G11060, OB10G22310,
OB0077G10050, OB06G14590, OB08G28020, OB11G19550, OB10G17560, OB04G10620, OB06G19320, OB10G11610, OB08G10830, OB01G12540, OB04G12120, OB11G24920, OB12G19490, OB03G21380, OB01G19990, OB08G12180, OB06G30080, OB01G15520, OB03G27740, OB11G16720, OB09G21420, OB03G17590, OB11G24480, OB11G21890, OB08G30310,
OB08G12750, OB03G22470, EPlOBRG00000001038, OB12G12770, OB05G20960, OB03G22670, OB01G29310, OB07G11780, OB09G27110, OB01G18960, OB04G23970, OB11G25600, OB05G15870, OB09G13020, OB04G17850, OB12G12350, OB06G15260, OB12G19380, OB12G15490, OB12G19250, OB02G25690, OB08G13020, OB09G25550, OB07G12690, OB02G30230,
OB03G24330, OB02G16140, OB07G15150, OB01G33870, OB08G12010, OB09G24430, OB06G17190, OB12G24330, OB03G34420, OB01G17030, OB02G39250, OB08G28940, OB05G33270, OB03G14430, OB08G17660, OB06G15250, OB02G10800, OB01G30640, OB07G15450, OB02G21150, OB12G15130, OB05G33950, OB03G28420, OB05G35730, EPlOBRG00000002011,
OB03G19400, OB11G13580, OB06G30020, OB06G24700, OB09G24760, OB10G24520, OB08G27530, OB08G15730, OB06G21340, OB03G35710, OB08G13990, OB06G15560, OB05G32590, OB03G42090, OB04G27980, OB06G32700, OB03G27730, OB11G22490, OB10G17960, OB02G34720, OB02G39810, OB12G12360, OB01G25070, OB02G41340, OB11G28020,
OB06G17170, OB09G20060, OB01G44540, OB07G31990, OB02G37210, OB10G14870, OB06G29760, OB02G13460, OB03G47540, OB01G37790, OB11G15380, EPlOBRG00000000471, OB06G30200, OB08G27050, OB07G16590, OB0046G10060, OB08G17930, OB05G15550, OB11G23460, OB01G10020, OB05G11220, OB03G34280, OB06G25170, OB08G29040, OB10G18470,
OB07G29670, OB08G13070, OB08G27070, MLO, OB03G28980, OB11G17710, OB02G31930, OB02G18490, OB03G26650, OB05G15270, OB06G34710, OB08G20660, OB03G48600, OB11G22970, EPlOBRG00000001815, OB01G19260, OB04G14890, OB08G12820, OB03G48740, OB07G22120, OB03G33190, OB05G14350, OB05G15260, OB02G17080, OB03G10190,
OB11G18630, OB01G41180, OB02G44360, OB01G48220, OB06G16050, OB12G18670, OB11G21940, OB09G27190, OB01G42230, OB08G16100, OB09G20670, OB07G18330, OB01G34100, OB02G26380, OB02G45110, OB09G26360, OB01G12630, OB0091G10020, OB08G14210, OB08G13220, OB07G25360, OB05G23800, OB01G29750, OB01G31220, OB01G27470,
OB01G53020, OB05G17080, OB02G12660, EPlOBRG00000000198, OB11G23040, OB07G21250, OB09G15140, OB05G21090, OB04G31760, OB01G45770, OB05G13760, OB03G48040, OB08G10610, OB0315G10010, OB10G20850, OB01G29020, OB06G32350, OB06G34810, OB11G19540, OB12G22980, OB03G10560, OB0093G10020, OB06G31840, OB09G22200, OB10G11890,
OB05G12930, OB09G17440, OB12G25930, OB02G16380, B12, OB09G23070, OB02G14410, OB09G13970, OB02G20290, OB09G25400, OB03G22930, OB07G23020, OB02G40660, OB08G18990, OB05G29860, OB05G24630, OB12G24320, OB04G19080, OB02G11320, OB08G10170, OB08G22150, OB03G45290, OB06G35490, OB09G11450, OB05G30710,
OB03G13460, OB11G21290, OB07G27140, OB01G23650, OB03G27510, OB06G14760, OB12G11460, OB01G36000, OB10G13110, OB05G29120, OB07G20230, OB05G34580, OB03G36900, OB01G31960, OB02G12330, OB07G20640, OB04G14310, OB02G10790, OB12G19730, OB10G14880, OB08G17170, OB02G42040, OB12G14430, OB03G18160, OB01G49170,
OB11G16940, OB01G44280, OB07G19250, OB03G28070, OB03G41170, OB02G26390, OB05G34610, OB01G30070, OB03G33620, OB01G44350, OB02G14130, OB03G44180, OB08G16390, OB06G31760, EPlOBRG00000000625, OB07G17890, OB06G22570, OB02G14440, OB02G22090, OB05G21450, OB01G29300, OB0103G10010, OB05G19230, OB02G20010, OB02G15790,
OB03G29860, OB10G20920, OB05G27630, OB04G11920, OB11G21360, OB03G46450, OB10G11970, OB12G26470, OB10G26170, OB01G11480, OB08G22660, OB04G18500, OB05G26250, OB05G29440, OB03G34520, OB05G18250, OB08G11170, OB09G20510, OB07G28120, OB0233G10010, OB08G19420, OB05G11700, OB05G27290, OB01G20170, OB06G25820,
OB08G29510, OB03G13490, OB08G24450, OB06G29680, OB05G34840, OB03G44800, OB04G19330, OB03G20290, OB01G11390, OB12G20190, OB02G42030, OB09G17740, OB04G23160, OB02G42350, OB06G16620, OB08G23250, OB02G19060, OB08G30140, OB01G32780, OB01G43710, OB09G16060, EPlOBRG00000001266, OB11G11340, OB04G23500, OB05G35250,
OB09G18630, OB09G16240, OB03G27900, OB03G20200, OB09G21110, OB11G24070, OB04G10670, OB07G28880, OB12G20410, OB10G12320, OB04G24110, OB01G15260, OB05G17330, OB03G48820, OB09G25480, OB11G13440, OB04G18820, OB07G20320, OB01G39100, OB08G27440, OB01G47140, OB01G28760, OB0087G10030, OB07G14530, OB06G17740,
OB05G23390, OB10G13200, OB02G24420, OB05G11190, OB04G16530, OB03G40510, OB09G19440, OB08G29440, OB06G13330, OB03G36460, OB02G41410, OB06G30050, OB03G46410, OB0073G10020, OB01G49080, OB11G25850, OB03G10950, OB0093G10010, OB12G23960, OB08G25450, OB11G28250, OB10G21940, OB05G31580, OB02G29720, OB10G18490,
OB01G48250, OB04G12320, OB02G19370, OB10G25210, OB11G24420, OB09G14110, OB09G17980, OB01G52060, OB06G13540, OB03G42490, OB06G26070, OB03G18580, OB03G15000, OB05G23140, OB06G30710, OB01G34890, OB04G15480, OB08G10720, OB04G12240, OB09G15440, OB01G31740, OB07G16080, OB09G21300, OB01G37850, OB01G39980,
OB03G37580, OB0126G10010, OB01G22540, OB09G20200, OB04G34760, OB01G52300, OB04G20110, OB06G27410, OB10G24150, OB11G13940, OB05G19190, OB04G24790, OB04G32350, OB06G27070, OB11G22170, OB04G22720, OB04G36090, OB08G14540, OB04G15210, OB01G19640, OB05G30930, OB10G21010, OB07G23660, OB10G11380, OB02G22610,
OB01G17860, OB04G13890, EPlOBRG00000001903, OB01G53160, OB04G18620, OB01G21280, OB06G34150, OB06G27490, OB02G40710, OB06G16510, OB01G48330, OB07G29290, OB07G15980, OB12G17850, OB01G23420, OB0071G10060, OB06G22990, OB01G52920, OB01G27080, OB07G28260, OB07G20110, OB02G16160, OB01G30590, OB0055G10050, OB07G13940,
OB05G13960, OB04G20670, OB08G12810, OB12G10670, OB04G32730, OB02G28310, OB11G17260, OB03G34140, OB05G30130, OB01G26310, OB02G24180, OB03G38480, OB09G18530, OB03G17060, OB10G15460, OB05G35470, OB09G18550, OB02G24770, OB02G27720, OB10G17150, OB02G15950, OB01G19080, OB08G28060, OB09G13650, OB06G29510,
OB06G22390, OB01G14810, OB05G23660, OB09G22770, OB11G24910, OB02G24520, OB12G18910, OB02G11900, OB04G13880, OB03G41990, OB0216G10010, OB12G16500, OB01G16510, OB04G25040, EPlOBRG00000001086, OB04G33150, OB02G28890, OB11G13570, OB08G17130, OB10G23880, OB12G11780, OB08G19280, OB11G27940, OB07G20750, OB09G26830,
OB07G27170, OB01G48720, OB08G23370, OB07G23770, OB05G21570, OB07G23970, OB04G13370, OB05G12790, OB10G17170, OB06G27250, OB09G15670, OB03G16830, OB04G21670, OB03G44160, OB01G30290, OB06G12560, OB06G10870, OB10G17670, OB09G11580, OB09G26060, OB09G14220, OB0053G10090, OB01G19760, OB04G37880, OB04G29770,
OB01G52140, OB12G18840, OB10G21100, OB12G16080, OB10G25740, OB02G36680, OB08G25850, OB01G51050, OB06G35190, OB05G11580, OB07G14540, OB04G38000, OB02G16190, OB09G14730, OB05G10200, OB04G10310, OB01G48240, OB01G33090, OB06G25510, OB09G22160, OB07G11830, OB04G37020, OB07G21490, OB09G24520, OB08G28950,
OB04G11770, OB02G20710, OB01G43280, OB02G25300, OB05G12660, OB02G12140, OB11G27720, OB02G41150, OB06G19560, OB04G29630, OB05G10830, OB11G20870, OB03G23110, OB10G12210, OB04G33090, OB02G41930, OB02G11400, OB06G12320, OB06G32630, OB07G18200, OB06G26610, OB01G12780, OB03G44840, OB03G44890, OB10G22410,
OB02G29620, OB02G26440, OB04G15940, OB03G16060, OB08G10660, OB08G17520, OB04G29190, OB02G43630, OB08G20240, OB08G14120, OB07G22360, OB10G26490, OB09G27060, OB10G23730, OB11G12190, EPlOBRG00000001036, OB07G22910, OB06G13160, OB10G21290, OB08G24160, OB05G19700, OB02G23710, OB01G16340, OB03G28510, OB07G21730,
OB05G31010, OB07G20580, OB02G38460, OB05G20770, OB03G10710, OB03G39560, OB01G54630, OB01G13640, OB11G14790, OB10G12570, OB04G25870, OB04G25440, OB02G29630, OB12G19280, OB06G32550, OB11G17160, OB07G22880, OB01G41280, OB01G16640, OB08G14850, EPlOBRG00000001372, OB06G17650, OB01G26950, OB01G36950, OB09G21920,
OB11G23730, OB05G11180, OB12G16490, OB01G15140, OB01G52760, OB12G26770, OB06G17340, OB09G10510, OB02G44770, OB07G17970, OB10G21710, OB05G28180, OB03G36970, OB06G34560, OB02G43520, OB03G36480, OB10G19030, OB07G27720, OB12G23100, OB08G19500, OB10G24390, OB06G12060, OB12G26140, OB10G25080, OB04G14650,
OB07G29210, OB04G12390, OB01G46700, OB07G31270, OB0262G10010, OB09G26120, OB05G17850, OB01G42110, OB03G18170, OB05G12890, OB06G18170, OB05G23980, OB04G20080, OB09G16580, OB09G20540, OB02G20960, OB11G19740, OB08G25600, OB04G31960, OB10G13090, OB08G14130, OB07G30360, OB01G20350, OB09G23690, OB06G28590,
OB11G14940, OB04G16610, OB03G18280, OB08G16780, OB10G16510, OB10G26250, OB05G16760, OB11G21260, OB02G37940, OB08G13560, OB03G18700, OB01G54300, OB04G20070, OB01G31510, OB05G18700, OB05G31520, OB01G43770, OB03G29940, OB01G36280, OB02G42740, OB06G15980, OB02G19670, OB03G46530, OB07G32720, OB04G14220,
OB12G14440, OB08G14610, OB03G31960, OB10G12280, OB03G22960, OB03G11710, OB04G18280, OB04G14740, OB12G24490, OB04G11820, OB03G19660, OB0189G10010, OB06G21970, OB02G15300, OB09G22350, OB03G31140, OB05G32900, OB08G28080, OB09G13250, OB01G25750, OB09G26500, OB0103G10030, OB03G16030, OB03G35110, OB05G28810,
OB10G12360, OB07G11990, OB02G28050, OB06G18690, OB03G35300, OB04G28410, OB10G21150, OB06G12300, OB06G18160, OB05G25410, OB09G18740, OB05G24670, OB06G34510, OB11G17310, OB07G31130, OB02G23490, OB01G37500, OB03G30830, OB05G18810, OB10G11400, OB04G21320, OB01G32040, OB03G16960, OB11G18040, OB05G21750,
OB07G23800, OB09G12340, OB06G25230, OB10G18820, OB01G38650, OB06G19270, OB03G19810, OB07G32470, OB08G12860, OB01G38060, OB05G28340, OB07G21090, OB07G21470, OB10G14670, OB03G13530, OB01G39000, OB01G23760, OB12G25720, OB01G53820, OB12G26490, OB01G45470, OB07G31220, OB11G18140, OB07G19060, OB01G43640,
OB05G16950, OB06G15940, OB04G36480, OB03G35340, OB08G25210, OB12G21830, OB03G22400, OB07G20280, OB03G30740, OB12G26920, OB03G37410, OB05G28410, OB06G27600, OB01G51370, OB11G11560, OB05G18430, OB03G24450, OB12G25330, OB08G17290, OB08G28310, OB12G20380, OB07G16750, OB04G31770, OB04G17920, OB03G40060,
OB10G20800, OB11G21930, OB10G14110, OB01G35740, OB07G13850, OB10G18310, OB03G32330, OB07G27560, OB11G10680, OB05G31310, OB05G23820, OB12G20030, OB03G34220, OB06G14750, OB06G11370, OB06G13790, OB09G21370, OB01G52500, OB02G37060, OB08G12850, OB03G45660, OB03G11050, OB11G22120, OB12G18020, OB06G33300,
OB03G11080, OB10G23130, OB06G36040, OB10G15430, OB05G26030, OB11G23100, OB03G42100, OB03G26450, OB10G18810, OB07G30700, OB12G17780, OB09G20450, OB01G16250, OB07G31670, OB03G14120, OB02G17850, OB06G11670, OB06G16540, OB04G23410, OB11G13480, OB10G11810, OB01G21380, OB06G12540, OB08G19510, OB07G32070,
OB06G30290, OB09G20910, OB12G18110, OB05G14610, OB05G21820, OB02G28840, OB01G47280, OB01G39790, OB02G32940, OB10G20240, OB12G22380, OB07G27300, OB02G17150, OB0128G10020, OB05G31000, OB07G32860, OB02G29690, EPlOBRG00000001041, OB02G35890, OB07G18500, OB06G14850, OB12G23290, OB0216G10020, OB04G32790, OB08G23780,
OB10G16760, OB03G27970, OB10G17500, OB01G42650, OB11G19220, OB03G42790, OB06G35230, OB04G25100, OB12G23470, EPlOBRG00000001653, OB09G13470, OB06G15330, OB02G12650, OB05G33490, OB06G18120, OB12G24400, OB06G32260, OB07G12270, OB02G37810, OB02G14300, OB07G12870, OB02G43120, OB02G11740, OB02G25130, OB12G24790,
OB05G34210, OB05G14910, OB01G49430, OB02G29440, OB05G21020, EPlOBRG00000002051, OB03G48580, OB08G27800, OB10G15210, OB01G10600, OB03G42450, OB07G10200, OB01G49790, OB04G20380, OB07G17020, OB04G30550, OB06G32480, OB10G10040, OB03G36560, OB01G49120, OB09G10260, OB01G32250, OB03G37030, OB04G20930, OB06G28530,
OB07G22480, OB10G13300, OB06G16680, OB02G11330, OB05G34430, OB01G54080, OB07G17980, OB04G22920, OB04G18410, OB07G19870, OB03G35260, OB11G20890, OB11G23030, OB04G19490, OB02G31150, OB07G12490, OB09G12760, OB09G16500, OB01G41120, OB02G25830, OB12G26160, OB09G15460, OB08G16790, OB07G27650, EPlOBRG00000001502,
OB02G26650, OB0143G10010, OB08G10680, OB12G26810, OB03G26100, OB02G15890, OB05G13900, OB11G21810, OB03G30220, OB04G23120, OB03G21830, OB05G32390, OB12G14390, OB02G28390, OB11G25790, OB05G35710, OB06G24770, OB04G37750, OB03G21650, OB07G10810, OB04G23880, OB05G34190, OB11G11430, OB10G23010, OB09G10180,
OB02G10130, OB03G33210, OB02G34270, OB05G13080, OB11G18200, OB04G11450, OB05G14670, OB12G24440, OB06G12380, OB05G24420, OB01G20920, OB06G27460, OB07G12050, OB03G41820, OB07G25990, OB08G13380, OB08G26280, OB02G33430, OB06G18830, OB09G23030, OB08G18440, OB08G12840, OB01G26830, OB10G10970, OB08G19230,
OB06G13150, OB11G12810, OB06G16900, OB06G29870, OB08G11520, OB08G29720, OB04G33570, OB02G25110, OB01G54620, OB05G11150, OB01G38760, OB03G36530, OB08G16840, OB04G16980, OB02G19610, OB09G15030, OB11G11480, OB12G15150, OB11G15960, OB03G11930, OB06G31240, OB12G16140, OB08G18340, OB09G19710, OB01G32110,
OB03G44620, OB02G21090, OB04G34480, OB09G12310, OB09G22570, OB0049G10010, OB10G24160, OB03G24060, OB06G20260, OB01G15250, OB08G22090, OB03G31400, OB07G31850, OB05G21920, OB03G22180, OB04G20490, OB06G20830, OB10G14830, OB01G49150, OB05G15150, OB09G24290, OB06G18180, OB05G23940, OB12G11950, OB03G29920,
OB02G28210, OB06G13430, OB05G35430, OB02G19940, OB11G17620, OB02G14820, OB03G34630, OB10G12860, EPlOBRG00000001644, OB02G15740, OB06G25010, OB11G14850, OB01G30540, Ob11g0082C11_17, OB04G21030, OB11G25510, OB0077G10040, OB02G24350, OB01G23240, OB02G32830, OB01G51800, OB03G39170, OB01G11850, OB11G19970, OB08G15020,
OB05G22710, OB02G27230, OB07G17940, OB06G19240, OB10G23490, OB0037G10260, OB08G23880, OB06G12310, OB10G10580, OB11G10430, OB03G14810, OB03G41140, OB10G13420, OB01G48640, OB03G47270, OB09G18990, OB11G23280, OB03G35030, OB0295G10010, OB05G20800, OB03G10370, OB02G30940, OB09G15020, OB12G24170, OB12G17190,
OB04G22250, OB08G21270, OB03G16020, OB04G26640, OB01G20950, EPlOBRG00000001580, OB11G14830, OB07G10260, OB01G51610, OB01G53000, OB03G27650, OB05G16640, OB01G23580, OB02G40850, OB01G54170, OB0046G10030, OB05G28440, OB05G12430, OB11G20330, OB07G20860, OB07G11600, OB01G12670, OB05G15720, OB10G18910, OB04G37790,
OB07G11230, OB04G28650, OB12G25000, OB06G34360, OB06G18620, OB03G10400, OB09G10670, OB04G24050, OB01G21010, OB02G24710, OB09G15630, OB03G44020, OB0220G10010, OB01G45670, OB12G23130, OB0044G10010, OB10G17940, OB03G36790, OB0132G10010, OB10G17770, OB10G13100, OB01G51850, OB06G34840, OB04G32320, OB06G17750,
OB03G23890, OB02G22620, OB07G31230, OB05G22140, OB06G29460, OB10G15570, EPlOBRG00000001493, OB11G12010, OB04G34850, OB12G25650, OB07G19260, OB01G10210, OB05G22010, OB06G30620, OB10G23140, OB05G28760, OB01G53290, OB07G12200, OB07G20090, OB03G46740, OB06G30700, OB08G29610, OB03G46980, OB05G29240, OB03G19940,
OB05G22680, OB05G28660, OB08G12260, OB07G24520, OB09G17850, EPlOBRG00000001043, OB05G27020, OB01G49510, OB11G24670, OB06G21780, OB04G36000, OB07G22930, OB04G19370, OB12G18320, OB11G23410, OB11G22750, OB06G23590, OB07G28480, OB02G38790, OB09G17870, OB01G53120, OB03G18670, OB02G32040, OB04G17390, OB07G17560,
OB02G21960, OB06G19660, OB11G13250, OB10G12160, OB08G23470, OB07G15340, OB04G27850, OB09G17150, OB01G25760, OB02G32250, OB10G17030, OB03G15600, OB05G21320, OB09G14020, OB02G26630, OB02G30860, OB07G28750, OB10G24790, OB11G18270, OB02G43110, OB08G22460, OB01G30820, OB08G22190, OB08G24460, OB01G38250,
OB03G17720, OB10G23600, OB02G44730, OB06G15470, OB03G38350, OB06G20670, OB03G35180, OB07G30990, OB01G23000, OB01G54870, OB07G13820, OB10G17540, OB01G53910, OB06G30510, OB02G41700, OB06G28510, OB07G11430, OB10G12220, OB07G13800, OB05G32460, OB01G11310, OB01G13930, OB06G15410, OB01G48560, OB01G21920,
OB05G14470, OB05G14050, OB04G16390, OB01G26620, OB01G21600, OB06G25530, OB03G28360, OB09G27290, OB11G12290, OB12G11690, OB06G10600, OB01G21560, OB08G12420, OB01G17120, OB05G18210, EPlOBRG00000001730, OB11G21370, OB06G25310, OB09G21020, OB06G18650, OB10G21810, OB03G37250, OB01G17660, OB07G13610, OB12G27050,
OB02G18670, OB01G49210, OB04G32250, OB09G16900, OB11G12610, OB06G16570, OB02G21270, OB04G32170, OB03G24580, OB01G11680, OB08G29670, OB03G32810, OB02G33640, OB01G33440, OB07G17780, OB10G24440, OB01G10720, OB01G34750, OB04G31150, OB05G12020, OB03G12310, OB01G27900, OB05G14300, OB04G34210, OB0078G10010,
OB03G36470, OB07G26700, OB09G12090, OB03G30960, OB09G24860, OB07G14330, OB05G12330, OB01G50510, OB02G19330, OB02G14590, EPlOBRG00000001204, OB09G23480, OB09G21210, OB01G16000, OB06G15180, OB08G24540, OB02G29790, OB03G47600, OB02G38290, OB05G31610, OB08G28400, OB11G17230, OB04G37300, OB09G10950, OB04G13310,
OB02G18610, OB05G13480, OB04G30110, OB02G28300, OB11G20060, OB07G32010, OB10G16160, OB05G28420, OB04G34620, OB05G20020, OB02G31240, OB06G34920, OB07G21990, OB03G47040, OB07G20690, OB10G20740, OB03G48260, OB07G17660, OB09G10060, OB06G19370, OB02G16060, OB02G44330, OB02G36980, OB09G10490, OB02G16970
